A KEGG organism pathway
Organism: Halobellus limi (Prokaryotes > Archaea > Methanobacteriota > Halobellus)
Projected from a reference pathway through KEGG orthologs, so not all of it need apply to this organism.

Reactions
* 1D-myo-Inositol 3-phosphate => myo-Inositol. 1D-myo-Inositol 3-phosphate + H2O <=> myo-Inositol + Orthophosphate (R01187, EC 3.1.3.25). Catalysed by myo-inositol-1(or 4)-monophosphatase: DV707_05150, DV707_08790.
* Inositol 1-phosphate => myo-Inositol. Inositol 1-phosphate + H2O <=> myo-Inositol + Orthophosphate (R01185, EC 3.1.3.25). Catalysed by myo-inositol-1(or 4)-monophosphatase: DV707_05150, DV707_08790.
* Glycerone phosphate => D-Glyceraldehyde 3-phosphate. D-Glyceraldehyde 3-phosphate <=> Glycerone phosphate (R01015, EC 5.3.1.1). Catalysed by triosephosphate isomerase (TIM): tpiA (DV707_08935), DV707_15790.
* myo-Inositol 4-phosphate => myo-Inositol. myo-Inositol 4-phosphate + H2O <=> myo-Inositol + Orthophosphate (R01186, EC 3.1.3.25). Catalysed by myo-inositol-1(or 4)-monophosphatase: DV707_05150, DV707_08790.
* D-Glucose 6-phosphate <=> 1D-myo-Inositol 3-phosphate (R07324, EC 5.5.1.4). Catalysed by myo-inositol-1-phosphate synthase: DV707_03675.

Name of this pathway: Inositol phosphate metabolism - Halobellus limi
KEGG pathway hlm00562
Class: Metabolism > Carbohydrate metabolism
